Organism: Actinidia chinensis
Source: MapMan bin assignment (PLAZA 5.0)

Genes assigned to this bin (2):
- Actinidia07394
- Actinidia12001

MapMan bin: Cell wall organisation > cell wall proteins > hydroxyproline-rich glycoprotein activities > arabinogalactan-protein activities > lysine-rich arabinogalactan protein
Identifier: 21.4.1.1.2
Parent bin: Cell wall organisation > cell wall proteins > hydroxyproline-rich glycoprotein activities > arabinogalactan-protein activities
